Organism: Anaerococcus prevotii DSM 20548. Proteins placed by automatic annotation (unreviewed entries).

Sub-pathway: carbamoyl phosphate from L-arginine
Step 1 of 2: arginine deiminase (EC 3.5.3.6). Genes: arcA (Apre_0258, C7RFP9)
  L-arginine + H2O = L-citrulline + NH4(+) [RHEA:19597]
Step 2 of 2: ornithine carbamoyltransferase (EC 2.1.3.3). Genes: arcB (Apre_0031, C7RF25)
  carbamoyl phosphate + L-ornithine = L-citrulline + phosphate + H(+) [RHEA:19513]

Pathway: L-arginine degradation via ADI pathway (amino-acid degradation) in Anaerococcus prevotii DSM 20548.
